Propanoate degradation in Actinoplanes derwentensis

Class: Organic acid metabolism. Proteins placed by automatic annotation (unreviewed entries).

Member: aconitate hydratase (EC 4.2.1.3). Genes: SAMN04489716_4895 (A0A1H2BTU5)
  citrate = D-threo-isocitrate [RHEA:10336]
Member: 3-isopropylmalate dehydratase (EC 4.2.1.33). Genes: leuC (SAMN04489716_7992, A0A1H2D448)
  (2R,3S)-3-isopropylmalate = (2S)-2-isopropylmalate [RHEA:32287]
